# Biotin metabolism - Planococcus sp. Y42
KEGG pathway pmar00780
Organism: Planococcus sp. Y42 (Prokaryotes > Bacteria > Bacilli > Planococcus)
The steps and any description are KEGG's general ones. This genome's genes are matched to them by orthology.
Class: Metabolism > Metabolism of cofactors and vitamins

Biotin (vitamin H or vitamin B7) is the essential cofactor of biotin-dependent carboxylases, such as pyruvate carboxylase and acetyl-CoA carboxylase. Mammals cannot synthesize biotin, while in bacteria, fungi, and plants it is synthesized from pimelate thioester through different pathways. In E. coli and many organisms, pimelate thioester is derived from malonyl-ACP. The pathway starts with the methylation to malonyl-ACP methyl ester, followed by the fatty acid chain elongation cycle to form pimeloyl-ACP methyl ester, which is then demethylated to form pimeloyl-ACP. Pimeloyl-ACP is converted to biotin through the final four steps in the biotin bicyclic ring assembly, which are conserved among biotin-producing organisms. In B. subtilis, biotin is derived from pimeloyl-ACP formed by oxidative cleavage of long-chain acyl-ACPs. Some bacteria synthesize biotin from pimeloyl-CoA derived from pimelate. Biotin is covalently attached to biotin-dependent carboxylase by biotin protein ligase, also known as holocarboxylase synthase in mammals, to form an active holocarboxylase. After degradation of the biotinylated carboxylase into biocytin, it is further degraded by biotinidase to release free biotin, which is recycled in holocarboxylase synthesis. Biotin is catabolized by beta-oxidation of the valeric acid side chain or oxidation of sulfur in the heterocyclic ring.

Pimeloyl-ACP biosynthesis, BioC-BioH pathway, malonyl-ACP => pimeloyl-ACP (module M00572, partly present)
1) Malonyl-[acyl-carrier protein] => Malonyl-[acp] methyl ester. Reaction R09543. No gene is listed for this step.
2) Malonyl-[acp] methyl ester => 3-Ketoglutaryl-[acp] methyl ester. Malonyl-[acp] methyl ester + Malonyl-[acyl-carrier protein] <=> 3-Ketoglutaryl-[acp] methyl ester + CO2 + Acyl-carrier protein (R10115, EC 2.3.1.179). Catalysed by 3-oxoacyl-[acyl-carrier-protein] synthase II: B0X71_13005.
3) 3-Ketoglutaryl-[acp] methyl ester => 3-Hydroxyglutaryl-[acp] methyl ester. 3-Ketoglutaryl-[acp] methyl ester + NADPH + H+ <=> 3-Hydroxyglutaryl-[acp] methyl ester + NADP+ (R10116, EC 1.1.1.100). Catalysed by 3-oxoacyl-[acyl-carrier protein] reductase: B0X71_12105, B0X71_13845, B0X71_18395, B0X71_08265, B0X71_07010, B0X71_17365, B0X71_11825.
4) 3-Hydroxyglutaryl-[acp] methyl ester => Enoylglutaryl-[acp] methyl ester. 3-Hydroxyglutaryl-[acp] methyl ester <=> Enoylglutaryl-[acp] methyl ester + H2O (R10117, EC 4.2.1.59). Catalysed by 3-hydroxyacyl-[acyl-carrier-protein] dehydratase: B0X71_14940.
5) Enoylglutaryl-[acp] methyl ester => Glutaryl-[acp] methyl ester. Enoylglutaryl-[acp] methyl ester + NADPH + H+ <=> Glutaryl-[acp] methyl ester + NADP+ (R10118, EC 1.3.1.10). Catalysed by enoyl-[acyl-carrier protein] reductase I: B0X71_12885.
6) Glutaryl-[acp] methyl ester => 3-Ketopimeloyl-[acp] methyl ester. Glutaryl-[acp] methyl ester + Malonyl-[acyl-carrier protein] <=> 3-Ketopimeloyl-[acp] methyl ester + CO2 + Acyl-carrier protein (R10119, EC 2.3.1.179). Catalysed by 3-oxoacyl-[acyl-carrier-protein] synthase II: B0X71_13005.
7) 3-Ketopimeloyl-[acp] methyl ester => 3-Hydroxypimeloyl-[acp] methyl ester. 3-Ketopimeloyl-[acp] methyl ester + NADPH + H+ <=> 3-Hydroxypimeloyl-[acp] methyl ester + NADP+ (R10120, EC 1.1.1.100). Catalysed by 3-oxoacyl-[acyl-carrier protein] reductase: B0X71_12105, B0X71_13845, B0X71_18395, B0X71_08265, B0X71_07010, B0X71_17365, B0X71_11825.
8) 3-Hydroxypimeloyl-[acp] methyl ester => Enoylpimeloyl-[acp] methyl ester. 3-Hydroxypimeloyl-[acp] methyl ester <=> Enoylpimeloyl-[acp] methyl ester + H2O (R10121, EC 4.2.1.59). Catalysed by 3-hydroxyacyl-[acyl-carrier-protein] dehydratase: B0X71_14940.
9) Enoylpimeloyl-[acp] methyl ester => Pimeloyl-[acyl-carrier protein] methyl ester. Enoylpimeloyl-[acp] methyl ester + NADPH + H+ <=> Pimeloyl-[acyl-carrier protein] methyl ester + NADP+ (R10122, EC 1.3.1.10). Catalysed by enoyl-[acyl-carrier protein] reductase I: B0X71_12885.
10) Pimeloyl-[acyl-carrier protein] methyl ester => Pimeloyl-[acyl-carrier protein]. Reaction R09725. No gene is listed for this step.

Further reactions
* 7,8-Diaminononanoate => Dethiobiotin. ATP + 7,8-Diaminononanoate + CO2 <=> ADP + Orthophosphate + Dethiobiotin (R03182, EC 6.3.3.3). Catalysed by dethiobiotin synthetase: B0X71_14035.
* 8-Amino-7-(carboxyamino)nonanoate => Dethiobiotin. 8-Amino-7-(carboxyamino)nonanoate + ATP <=> Dethiobiotin + ADP + Orthophosphate (R12934, EC 6.3.3.3). Catalysed by dethiobiotin synthetase: B0X71_14035.
* Biotin => Biotinyl-5'-AMP. ATP + Biotin <=> Diphosphate + Biotinyl-5'-AMP (R01074, EC 6.3.4.15). Catalysed by BirA family transcriptional regulator, biotin operon repressor / biotin---[acetyl-CoA-carboxylase] ligase: B0X71_11345.
* Biotinyl-5'-AMP => Holo-[carboxylase]. Biotinyl-5'-AMP + Apo-[carboxylase] <=> AMP + Holo-[carboxylase] (R05145, EC 6.3.4.15). Catalysed by BirA family transcriptional regulator, biotin operon repressor / biotin---[acetyl-CoA-carboxylase] ligase: B0X71_11345.
